MapMan bin: Cellular respiration > oxidative phosphorylation > ATP synthase complex > membrane MF0 subcomplex > subunit d
Species: Arabidopsis thaliana
Database: MapMan bin assignment (Mercator4 X4, Ensembl Plants 39)
Identifier: 2.4.6.1.4
Parent bin: Cellular respiration > oxidative phosphorylation > ATP synthase complex > membrane MF0 subcomplex

Genes assigned to this bin (1):
- ATPQ (ATP synthase D chain)
